Organism: Mus musculus (translated from human by orthology)

Regulation collected from pathway and interaction resources:
- Ar (Androgen receptor) regulates transcription of [this gene product] [HTRIdb; PMID 20610535]
- Foxp3 (Forkhead box protein P3) regulates transcription of [this gene product] [HTRIdb; PMID 20554955]
- Binding partners, no direction known: Stk4 [HINT, IntAct; PMID 20920251, 24366813, 33961781, 35271311]

Target: Rassf6
Identifier: Q80UQ2
Protein name: Ras association domain-containing protein 6